# Aminobacter aminovorans DMFA1

Carbohydrate-active enzymes of this genome, by CAZy family (locus or protein name [GenBank protein]).
Taxonomy ID: 83263
Lineage: cellular organisms; Bacteria; Pseudomonadati; Pseudomonadota; Alphaproteobacteria; Hyphomicrobiales; Phyllobacteriaceae; Aminobacter
Glycoside Hydrolases (GH) in 28 proteins; GlycosylTransferases (GT) in 57 proteins; Polysaccharide Lyases (PL) in 1 proteins; Carbohydrate Esterases (CE) in 4 proteins; Carbohydrate-Binding Modules (CBM) in 7 proteins

GH3
  RAR13_01595 [WMC97430.1]
  RAR13_02530 [WMC97607.1]
GH5
  RAR13_24495 [WMC96481.1]
  RAR13_21550 [WMC95935.1]
GH13
  RAR13_07535 [WMC98537.1]
  RAR13_01810 [WMC97471.1]
GH16
  RAR13_18170 [WMC95296.1]
  RAR13_25830 [WMC96731.1]
GH23
  RAR13_19010 [WMC95455.1]
  RAR13_17695 [WMC99960.1]
  RAR13_08040 [WMC98629.1]
  RAR13_24750 [WMD00013.1]
  RAR13_05650 [WMC98190.1]
GH24
  RAR13_04395 [WMC97962.1]
  RAR13_11905 [WMC99351.1]
GH25
  RAR13_24225 [WMC96432.1]
  RAR13_06895 [WMC98417.1]
  RAR13_17735 [WMC95212.1]
GH102
  RAR13_27130 [WMC96975.1]
GH103
  RAR13_26925 [WMD00034.1]
  RAR13_17740 [WMC95213.1]
  RAR13_03525 [WMC97799.1]
  RAR13_21170 [WMC95865.1]
GHnc
  RAR13_20860 [WMC95805.1]
GT1
  RAR13_19450 [WMC95540.1]
GT2
  RAR13_25790 [WMC96723.1]
  RAR13_16885 [WMC95057.1]
  RAR13_18190 [WMC95300.1]
  RAR13_25785 [WMC96722.1]
  RAR13_27535 [WMC97050.1]
  RAR13_04675 [WMC98013.1]
  RAR13_16890 [WMC95058.1]
  RAR13_21985 (fragment) [WMC96019.1]
  RAR13_00435 [WMC97222.1]
  RAR13_17855 [WMC95234.1]
  RAR13_21990 [WMC96020.1]
  RAR13_18195 [WMC95301.1]
  RAR13_05075 [WMC98084.1]
  RAR13_18200 [WMC95302.1]
  RAR13_25840 [WMC96733.1]
  RAR13_26575 [WMC96872.1]
  RAR13_25795 [WMC96724.1]
  RAR13_25035 [WMC96583.1]
GT4
  RAR13_07155 [WMC98465.1]
  RAR13_19555 [WMC95560.1]
  RAR13_25815 [WMC96728.1]
  RAR13_25820 [WMC96729.1]
  RAR13_19170 [WMC99968.1]
  RAR13_19310 [WMC95512.1]
  RAR13_11255 [WMC99226.1]
GT5
  RAR13_07520 (GlgA) [WMC98534.1]
GT8
  RAR13_27165 [WMC96982.1]
GT10
  RAR13_00460 (fragment) [WMC97227.1]
GT11
  RAR13_08675 [WMC98750.1]
GT19
  RAR13_12675 (LpxB) [WMC99496.1]
GT25
  RAR13_19160 [WMC95484.1]
  RAR13_19165 [WMC95485.1]
  RAR13_26065 [WMC96774.1]
  RAR13_15965 [WMC94888.1]
  RAR13_19155 [WMC95483.1]
GT26
  RAR13_05085 [WMC99823.1]
GT28
  RAR13_17635 (MurG) [WMC95194.1]
GT30
  RAR13_10390 (WaaA) [WMC99068.1]
GT32
  RAR13_04175 [WMC97918.1]
  RAR13_21285 [WMC95887.1]
GT32+GT62
  RAR13_14840 [WMC94681.1]
GT35
  RAR13_07505 [WMC98531.1]
GT51
  RAR13_17995 (PbpC) [WMC95261.1]
  RAR13_07770 [WMC98581.1]
  RAR13_20300 [WMC95698.1]
  RAR13_01960 [WMC97496.1]
  RAR13_24725 (MtgA) [WMD00011.1]
  RAR13_14290 [WMC94581.1]
GT84+GH189+GH94
  RAR13_10595 [WMC99105.1]
GT119
  RAR13_17640 (FtsW) [WMC95195.1]
GTnc
  RAR13_14835 [WMC94680.1]
  RAR13_07195 [WMC98473.1]
  RAR13_06800 [WMC98399.1]
  RAR13_25800 [WMC96725.1]
  RAR13_00165 [WMC97174.1]
PLnc
  RAR13_25210 [WMC96617.1]
CE4
  RAR13_21815 (PuuE) [WMC95986.1]
  RAR13_27995 (PuuE) [WMC97139.1]
CE9
  RAR13_00770 (NagA) [WMC97283.1]
CE11
  RAR13_17600 (LpxC) [WMC95187.1]
CBM48+GH13
  RAR13_07530 (GlgX) [WMC98536.1]
  RAR13_07510 (GlgB) [WMC98532.1]
CBM50
  RAR13_21115 [WMC95855.1]
  RAR13_06840 [WMC98406.1]
  RAR13_27220 (LysM) [WMC96993.1]
  RAR13_14915 [WMC94696.1]
  RAR13_08450 [WMC98709.1]